Organism: Tarenaya hassleriana
Source: MapMan bin assignment (PLAZA 5.0)

Genes assigned to this bin (4):
THA.LOC104827280, THA.LOC104805740, THA.LOC104802852, THA.LOC104807076

MapMan bin: Cell wall organisation > cutin and suberin > cutin polyester biosynthesis > cutin synthase (CD)
Identifier: 21.9.5.2
Parent bin: Cell wall organisation > cutin and suberin > cutin polyester biosynthesis
